Organism: Trifolium pratense
Source: MapMan bin assignment (PLAZA 5.0)

Genes assigned to this bin (2):
- TPR.G17827
- TPR.G33913

MapMan bin: Chromatin organisation > nucleosome remodeling > other chromatin remodeling activities > SSO1653-like group > chromatin remodeling factor (SHPRH)
Identifier: 12.4.8.2.1
Parent bin: Chromatin organisation > nucleosome remodeling > other chromatin remodeling activities > SSO1653-like group
